CTP biosynthesis via salvage pathway in Jejuibacter calystegiae

Class: Pyrimidine metabolism. Proteins placed by automatic annotation (unreviewed entries).

Sub-pathway: CTP from cytidine
Step 1 of 3: uridine/cytidine kinase (EC 2.7.1.48). Genes: udk (FEM41_21630, A0A4P8YMJ8)
  cytidine + ATP = CMP + ADP + H(+) [RHEA:24674]
  uridine + ATP = UMP + ADP + H(+) [RHEA:16825]
